(R)-pantothenate biosynthesis in Sphingobium chungbukense

Class: Cofactor biosynthesis. Proteins placed by automatic annotation (unreviewed entries).

Sub-pathway: (R)-pantoate from 3-methyl-2-oxobutanoate
Step 1 of 2: 3-methyl-2-oxobutanoate hydroxymethyltransferase (EC 2.1.2.11). Genes: panB (YP76_25240, A0A0M3ALG0)
  (6R)-5,10-methylene-5,6,7,8-tetrahydrofolate + 3-methyl-2-oxobutanoate + H2O = 2-dehydropantoate + (6S)-5,6,7,8-tetrahydrofolate [RHEA:11824]
Step 2 of 2: 2-dehydropantoate 2-reductase (EC 1.1.1.169). Genes: YP76_23355 (A0A0M3AIF6), YP76_23335 (A0A0M3AML2)
  (R)-pantoate + NADP(+) = 2-dehydropantoate + NADPH + H(+) [RHEA:16233]

Sub-pathway: (R)-pantothenate from (R)-pantoate and beta-alanine
Step 1 of 1: pantoate--beta-alanine ligase (AMP-forming) (EC 6.3.2.1). Genes: panC (YP76_02915, A0A0M3AUR9)
  (R)-pantoate + beta-alanine + ATP = (R)-pantothenate + AMP + diphosphate + H(+) [RHEA:10912]
